# Mismatch repair - Caretta caretta (Loggerhead turtle)
KEGG pathway ccay03430
Organism: Caretta caretta (Loggerhead turtle) (Eukaryotes > Animals > Reptiles > Testudines)
Derived from the reference map by orthology, which does not show that the pathway is active here.
Class: Genetic Information Processing > Replication and repair

[Genes]
  POLD1 (125628389): LOW QUALITY PROTEIN: DNA polymerase delta catalytic subunit [K02327; EC 2.7.7.7]
  POLD2 (125626431): DNA polymerase delta subunit 2 [K02328]
  SSBP1 (125626923): single-stranded DNA-binding protein, mitochondrial [K03111]
  POLD3 (125631763): DNA polymerase delta subunit 3 isoform X1 [K03504]
  POLD4 (125637680): DNA polymerase delta subunit 4 [K03505]
  PCNA (125626455): proliferating cell nuclear antigen [K04802]
  RPA1 (125623992): replication protein A 70 kDa DNA-binding subunit [K07466]
  MLH1 (125631782): DNA mismatch repair protein Mlh1 isoform X1 [K08734]
  MSH2 (125633497): DNA mismatch repair protein Msh2 isoform X1 [K08735]
  MSH3 (125636640): DNA mismatch repair protein Msh3 isoform X1 [K08736]
  MSH6 (125633534): DNA mismatch repair protein Msh6 isoform X1 [K08737]
  MLH3 (125637589): DNA mismatch repair protein Mlh3 isoform X1 [K08739]
  RPA2 (125624726): replication protein A 32 kDa subunit isoform X1 [K10739]
  RPA3 (125631469): replication protein A 14 kDa subunit [K10740]
  EXO1 (125633851): exonuclease 1 isoform X1 [K10746; EC 3.1.-.-]
  LIG1 (125629388): DNA ligase 1 isoform X1 [K10747; EC 6.5.1.1, 6.5.1.6, 6.5.1.7]
  RFC1 (125636010): replication factor C subunit 1 isoform X1 [K10754]
  RFC2 (125623790): replication factor C subunit 2 isoform X1 [K10755]
  RFC4 (125642178): replication factor C subunit 4 isoform X1 [K10755]
  RFC5 (125622765): replication factor C subunit 5 [K10756]
  RFC3 (125635629): replication factor C subunit 3 isoform X1 [K10756]
  PMS2 (125643953): mismatch repair endonuclease PMS2 isoform X1 [K10858]
